Organism: Chelydra serpentina. Proteins placed by automatic annotation (unreviewed entries).

Sub-pathway: UDP-alpha-D-glucuronate from UDP-alpha-D-glucose
Step 1 of 1: UDP-glucose 6-dehydrogenase (EC 1.1.1.22). Genes: ENSCSRG00000020614.1 (A0A8C3TGS1)
  UDP-alpha-D-glucose + 2 NAD(+) + H2O = UDP-alpha-D-glucuronate + 2 NADH + 3 H(+) [RHEA:23596]

Pathway: UDP-alpha-D-glucuronate biosynthesis (nucleotide-sugar biosynthesis) in Chelydra serpentina.
